Organism: Musa acuminata
Source: PlantRegMap (part 1 of 2)
Method: promoter scan with the factor's binding motif, no further support

Genes with the motif in their promoter (1493):
GSMUA_Achr5G00730_001, GSMUA_Achr5G22160_001, GSMUA_Achr6G30730_001, GSMUA_Achr10G02990_001, GSMUA_Achr6G06100_001, GSMUA_Achr5G02710_001, GSMUA_Achr10G22410_001, GSMUA_Achr1G24120_001, GSMUA_Achr10G18940_001, GSMUA_Achr5G09170_001, GSMUA_Achr4G03850_001, GSMUA_AchrUn_randomG21530_001, GSMUA_AchrUn_randomG22570_001, GSMUA_Achr4G31580_001, GSMUA_Achr9G01630_001, GSMUA_Achr6G20170_001, GSMUA_Achr2G03260_001, GSMUA_AchrUn_randomG01090_001, GSMUA_Achr6G26000_001, GSMUA_Achr8G08322_001, GSMUA_Achr6G24820_001, GSMUA_Achr3G18370_001, GSMUA_Achr11G25910_001, GSMUA_Achr4G21060_001, GSMUA_Achr5G18960_001,
GSMUA_Achr2G03120_001, GSMUA_Achr9G30290_001, GSMUA_Achr1G04040_001, GSMUA_Achr10G27270_001, GSMUA_Achr2G12810_001, GSMUA_Achr8G25890_001, GSMUA_Achr10G12130_001, GSMUA_Achr11G12690_001, GSMUA_Achr8G13430_001, GSMUA_Achr2G16620_001, GSMUA_Achr3G03090_001, GSMUA_AchrUn_randomG20710_001, GSMUA_Achr7G08050_001, GSMUA_Achr4G23570_001, GSMUA_Achr7G07590_001, GSMUA_Achr2G10340_001, GSMUA_Achr11G11620_001, GSMUA_Achr9G18840_001, GSMUA_Achr6G30540_001, GSMUA_Achr7G27230_001, GSMUA_Achr3G18392_001, GSMUA_Achr4G25690_001, GSMUA_Achr1G23710_001, GSMUA_AchrUn_randomG16070_001, GSMUA_Achr9G26260_001,
GSMUA_Achr9G28950_001, GSMUA_Achr5G13724_001, GSMUA_Achr11G15600_001, GSMUA_AchrUn_randomG26530_001, GSMUA_AchrUn_randomG18410_001, GSMUA_Achr8G18220_001, GSMUA_Achr8G01770_001, GSMUA_Achr10G13420_001, GSMUA_Achr11G07130_001, GSMUA_Achr11G05680_001, GSMUA_Achr8G23780_001, GSMUA_Achr3G18430_001, GSMUA_Achr11G14260_001, GSMUA_Achr2G00210_001, GSMUA_Achr8G17100_001, GSMUA_Achr6G25990_001, GSMUA_Achr9G07880_001, GSMUA_Achr6G34500_001, GSMUA_Achr9G28750_001, GSMUA_Achr10G20010_001, GSMUA_Achr5G05130_001, GSMUA_Achr11G14190_001, GSMUA_Achr6G11390_001, GSMUA_Achr2G18880_001, GSMUA_Achr1G17560_001,
GSMUA_Achr1G07650_001, GSMUA_Achr2G10120_001, GSMUA_Achr11G00990_001, GSMUA_Achr2G00340_001, GSMUA_Achr6G25800_001, GSMUA_Achr8G32880_001, GSMUA_Achr7G11380_001, GSMUA_Achr4G10350_001, GSMUA_Achr8G18040_001, GSMUA_Achr9G11260_001, GSMUA_Achr3G06390_001, GSMUA_Achr7G21880_001, GSMUA_Achr1G03810_001, GSMUA_Achr2G11980_001, GSMUA_Achr5G01830_001, GSMUA_Achr7G03570_001, GSMUA_Achr11G14730_001, GSMUA_Achr4G24130_001, GSMUA_Achr10G29960_001, GSMUA_Achr1G08020_001, GSMUA_Achr11G21110_001, GSMUA_AchrUn_randomG15350_001, GSMUA_AchrUn_randomG20840_001, GSMUA_Achr8G17340_001, GSMUA_Achr5G05710_001,
GSMUA_Achr7G07970_001, GSMUA_Achr2G20170_001, GSMUA_Achr5G20540_001, GSMUA_Achr1G23740_001, GSMUA_Achr10G03190_001, GSMUA_Achr10G22170_001, GSMUA_Achr1G03670_001, GSMUA_Achr4G24670_001, GSMUA_Achr5G15300_001, GSMUA_Achr7G21680_001, GSMUA_Achr7G01710_001, GSMUA_Achr4G28452_001, GSMUA_Achr6G00600_001, GSMUA_Achr2G17150_001, GSMUA_Achr3G21730_001, GSMUA_Achr1G04770_001, GSMUA_Achr3G07420_001, GSMUA_Achr1G01870_001, GSMUA_Achr7G11800_001, GSMUA_Achr5G21580_001, GSMUA_Achr9G15080_001, GSMUA_Achr8G12020_001, GSMUA_Achr3G23700_001, GSMUA_Achr11G20430_001, GSMUA_Achr9G25122_001,
GSMUA_Achr4G09770_001, GSMUA_Achr11G20460_001, GSMUA_Achr2G02010_001, GSMUA_Achr8G16400_001, GSMUA_Achr4G10080_001, GSMUA_Achr3G17110_001, GSMUA_Achr10G05370_001, GSMUA_Achr8G06750_001, GSMUA_Achr11G09770_001, GSMUA_AchrUn_randomG18470_001, GSMUA_Achr9G24350_001, GSMUA_Achr6G14070_001, GSMUA_Achr11G07730_001, GSMUA_Achr4G29210_001, GSMUA_Achr2G18600_001, GSMUA_Achr4G14620_001, GSMUA_Achr7G27280_001, GSMUA_Achr4G12110_001, GSMUA_AchrUn_randomG19370_001, GSMUA_Achr10G11360_001, GSMUA_Achr8G24810_001, GSMUA_Achr3G07132_001, GSMUA_Achr1G26470_001, GSMUA_Achr2G19960_001, GSMUA_Achr3G10640_001,
GSMUA_Achr1G01770_001, GSMUA_Achr2G03550_001, GSMUA_Achr2G06850_001, GSMUA_AchrUn_randomG25520_001, GSMUA_AchrUn_randomG14760_001, GSMUA_Achr6G29952_001, GSMUA_Achr1G03040_001, GSMUA_Achr9G18200_001, GSMUA_Achr6G01750_001, GSMUA_Achr4G09840_001, GSMUA_Achr3G15510_001, GSMUA_Achr5G16090_001, GSMUA_AchrUn_randomG29180_001, GSMUA_Achr11G20590_001, GSMUA_Achr8G13510_001, GSMUA_Achr1G14260_001, GSMUA_Achr3G03530_001, GSMUA_Achr7G06380_001, GSMUA_Achr6G00780_001, GSMUA_Achr4G31240_001, GSMUA_Achr11G05450_001, GSMUA_Achr3G03780_001, GSMUA_Achr4G26680_001, GSMUA_Achr5G16594_001, GSMUA_Achr9G00740_001,
GSMUA_Achr4G18970_001, GSMUA_Achr11G07140_001, GSMUA_Achr9G07770_001, GSMUA_Achr1G22080_001, GSMUA_Achr9G01960_001, GSMUA_Achr11G26580_001, GSMUA_Achr6G12900_001, GSMUA_Achr4G26790_001, GSMUA_Achr8G06450_001, GSMUA_Achr6G20760_001, GSMUA_AchrUn_randomG21890_001, GSMUA_Achr7G20440_001, GSMUA_AchrUn_randomG08050_001, GSMUA_Achr2G08280_001, GSMUA_Achr9G10970_001, GSMUA_Achr3G27950_001, GSMUA_Achr6G04880_001, GSMUA_Achr6G31530_001, GSMUA_Achr4G29473_001, GSMUA_Achr9G24080_001, GSMUA_Achr1G04980_001, GSMUA_Achr1G15830_001, GSMUA_AchrUn_randomG19630_001, GSMUA_Achr1G18100_001, GSMUA_Achr3G11040_001,
GSMUA_Achr5G14910_001, GSMUA_AchrUn_randomG05530_001, GSMUA_Achr1G14090_001, GSMUA_Achr5G08550_001, GSMUA_Achr3G03230_001, GSMUA_Achr1G02260_001, GSMUA_Achr6G08494_001, GSMUA_Achr7G18770_001, GSMUA_Achr1G15640_001, GSMUA_Achr1G23400_001, GSMUA_Achr3G26170_001, GSMUA_Achr8G10510_001, GSMUA_Achr6G20920_001, GSMUA_Achr8G29780_001, GSMUA_Achr8G25600_001, GSMUA_Achr6G28580_001, GSMUA_Achr9G27302_001, GSMUA_Achr1G09860_001, GSMUA_Achr5G10250_001, GSMUA_Achr10G12830_001, GSMUA_AchrUn_randomG06960_001, GSMUA_Achr7G03000_001, GSMUA_Achr7G18660_001, GSMUA_AchrUn_randomG00060_001, GSMUA_Achr6G30250_001,
GSMUA_Achr9G06840_001, GSMUA_Achr7G16890_001, GSMUA_Achr7G25650_001, GSMUA_Achr4G22500_001, GSMUA_Achr5G09040_001, GSMUA_Achr2G15560_001, GSMUA_Achr11G04470_001, GSMUA_Achr5G22880_001, GSMUA_Achr5G09180_001, GSMUA_Achr7G00780_001, GSMUA_AchrUn_randomG09500_001, GSMUA_Achr9G09190_001, GSMUA_Achr5G22340_001, GSMUA_AchrUn_randomG03790_001, GSMUA_AchrUn_randomG13880_001, GSMUA_Achr11G11730_001, GSMUA_Achr11G19690_001, GSMUA_Achr5G24850_001, GSMUA_AchrUn_randomG06260_001, GSMUA_Achr10G07560_001, GSMUA_Achr2G20570_001, GSMUA_Achr10G24090_001, GSMUA_Achr7G04680_001, GSMUA_AchrUn_randomG03850_001, GSMUA_Achr3G03490_001,
GSMUA_Achr7G18620_001, GSMUA_Achr10G05010_001, GSMUA_Achr3G15590_001, GSMUA_Achr2G17550_001, GSMUA_Achr7G22920_001, GSMUA_Achr8G20170_001, GSMUA_Achr11G11950_001, GSMUA_Achr3G17500_001, GSMUA_Achr3G19180_001, GSMUA_Achr3G18040_001, GSMUA_Achr6G25180_001, GSMUA_Achr4G32570_001, GSMUA_Achr4G17920_001, GSMUA_Achr6G02060_001, GSMUA_Achr9G27890_001, GSMUA_AchrUn_randomG01460_001, GSMUA_Achr7G13020_001, GSMUA_Achr10G19860_001, GSMUA_Achr2G01940_001, GSMUA_Achr9G09410_001, GSMUA_Achr5G02360_001, GSMUA_Achr5G15192_001, GSMUA_Achr11G03970_001, GSMUA_Achr8G15110_001, GSMUA_Achr4G19420_001,
GSMUA_Achr2G18790_001, GSMUA_Achr4G20490_001, GSMUA_Achr4G27090_001, GSMUA_Achr1G21900_001, GSMUA_Achr6G32400_001, GSMUA_Achr6G35280_001, GSMUA_Achr10G18750_001, GSMUA_Achr10G31530_001, GSMUA_Achr7G14410_001, GSMUA_Achr1G13990_001, GSMUA_Achr3G18440_001, GSMUA_Achr10G08670_001, GSMUA_Achr10G06400_001, GSMUA_Achr1G14080_001, GSMUA_Achr4G23020_001, GSMUA_Achr10G06070_001, GSMUA_Achr6G21420_001, GSMUA_Achr4G09950_001, GSMUA_Achr4G22910_001, GSMUA_Achr8G28420_001, GSMUA_Achr4G20340_001, GSMUA_Achr4G32000_001, GSMUA_Achr3G06290_001, GSMUA_Achr1G08950_001, GSMUA_AchrUn_randomG12860_001,
GSMUA_Achr2G07490_001, GSMUA_Achr3G14140_001, GSMUA_Achr1G08120_001, GSMUA_Achr5G21360_001, GSMUA_Achr5G21430_001, GSMUA_Achr8G19830_001, GSMUA_Achr4G08040_001, GSMUA_Achr1G05770_001, GSMUA_Achr9G22280_001, GSMUA_Achr8G25530_001, GSMUA_Achr10G12000_001, GSMUA_Achr8G23680_001, GSMUA_Achr3G04240_001, GSMUA_Achr8G29030_001, GSMUA_Achr2G05160_001, GSMUA_Achr1G00670_001, GSMUA_Achr4G15990_001, GSMUA_Achr7G22930_001, GSMUA_Achr6G26850_001, GSMUA_Achr5G22930_001, GSMUA_Achr8G16820_001, GSMUA_Achr2G11150_001, GSMUA_Achr6G17440_001, GSMUA_Achr2G04760_001, GSMUA_Achr9G19540_001,
GSMUA_Achr7G21500_001, GSMUA_Achr6G16660_001, GSMUA_Achr11G01290_001, GSMUA_Achr10G18490_001, GSMUA_Achr3G03030_001, GSMUA_Achr5G01340_001, GSMUA_Achr2G02450_001, GSMUA_Achr2G02160_001, GSMUA_Achr10G20330_001, GSMUA_Achr8G22750_001, GSMUA_Achr8G10340_001, GSMUA_Achr4G17300_001, GSMUA_Achr6G22950_001, GSMUA_Achr8G00560_001, GSMUA_Achr9G27050_001, GSMUA_Achr6G09440_001, GSMUA_Achr11G14010_001, GSMUA_Achr2G18770_001, GSMUA_Achr10G10840_001, GSMUA_Achr3G01600_001, GSMUA_Achr6G09550_001, GSMUA_Achr1G14810_001, GSMUA_Achr3G18873_001, GSMUA_AchrUn_randomG04140_001, GSMUA_Achr3G18720_001,
GSMUA_Achr6G34770_001, GSMUA_Achr4G03210_001, GSMUA_Achr6G00670_001, GSMUA_AchrUn_randomG27380_001, GSMUA_Achr7G23570_001, GSMUA_Achr11G21200_001, GSMUA_Achr5G16230_001, GSMUA_Achr4G00010_001, GSMUA_AchrUn_randomG22690_001, GSMUA_Achr1G00240_001, GSMUA_Achr1G08830_001, GSMUA_Achr2G19270_001, GSMUA_AchrUn_randomG12720_001, GSMUA_Achr1G23830_001, GSMUA_Achr2G00740_001, GSMUA_Achr5G00170_001, GSMUA_Achr7G15430_001, GSMUA_Achr1G14550_001, GSMUA_Achr8G15140_001, GSMUA_Achr1G17430_001, GSMUA_Achr5G04940_001, GSMUA_Achr5G16160_001, GSMUA_Achr7G13850_001, GSMUA_AchrUn_randomG13950_001, GSMUA_Achr5G24830_001,
GSMUA_Achr7G01240_001, GSMUA_Achr1G26690_001, GSMUA_Achr9G00660_001, GSMUA_Achr8G13660_001, GSMUA_Achr5G20140_001, GSMUA_AchrUn_randomG07010_001, GSMUA_Achr2G05820_001, GSMUA_Achr10G21970_001, GSMUA_Achr11G14922_001, GSMUA_Achr7G14490_001, GSMUA_Achr4G14540_001, GSMUA_Achr3G30580_001, GSMUA_Achr9G20580_001, GSMUA_Achr1G20590_001, GSMUA_Achr6G15993_001, GSMUA_Achr1G11820_001, GSMUA_Achr5G27390_001, GSMUA_Achr2G01690_001, GSMUA_AchrUn_randomG12770_001, GSMUA_Achr1G23100_001, GSMUA_Achr5G26910_001, GSMUA_Achr8G18160_001, GSMUA_Achr5G12340_001, GSMUA_Achr5G05480_001, GSMUA_AchrUn_randomG20850_001,
GSMUA_Achr6G18990_001, GSMUA_AchrUn_randomG26640_001, GSMUA_Achr9G14060_001, GSMUA_AchrUn_randomG20570_001, GSMUA_Achr10G18120_001, GSMUA_Achr7G15410_001, GSMUA_Achr3G17290_001, GSMUA_Achr9G30510_001, GSMUA_Achr8G17160_001, GSMUA_Achr4G22470_001, GSMUA_Achr9G14980_001, GSMUA_Achr2G17900_001, GSMUA_Achr3G23320_001, GSMUA_Achr4G33580_001, GSMUA_Achr11G08250_001, GSMUA_Achr5G24780_001, GSMUA_Achr9G08110_001, GSMUA_Achr8G22550_001, GSMUA_Achr9G27350_001, GSMUA_Achr6G30840_001, GSMUA_Achr11G05460_001, GSMUA_Achr5G28480_001, GSMUA_Achr5G15950_001, GSMUA_Achr4G13500_001, GSMUA_Achr7G10270_001,
GSMUA_Achr11G10470_001, GSMUA_Achr9G10760_001, GSMUA_Achr4G05880_001, GSMUA_AchrUn_randomG04190_001, GSMUA_Achr6G04890_001, GSMUA_Achr7G08820_001, GSMUA_Achr4G31930_001, GSMUA_Achr8G06860_001, GSMUA_Achr8G00430_001, GSMUA_AchrUn_randomG11080_001, GSMUA_AchrUn_randomG25790_001, GSMUA_Achr9G29100_001, GSMUA_Achr8G30990_001, GSMUA_Achr2G20920_001, GSMUA_Achr3G27470_001, GSMUA_Achr6G23930_001, GSMUA_Achr10G13130_001, GSMUA_AchrUn_randomG15860_001, GSMUA_Achr11G01050_001, GSMUA_Achr9G20390_001, GSMUA_Achr10G00730_001, GSMUA_Achr5G25470_001, GSMUA_Achr6G24680_001, GSMUA_Achr5G10400_001, GSMUA_Achr8G02340_001,
GSMUA_Achr2G04870_001, GSMUA_Achr9G04650_001, GSMUA_Achr10G25713_001, GSMUA_Achr2G03210_001, GSMUA_Achr7G06830_001, GSMUA_Achr7G18790_001, GSMUA_Achr9G26980_001, GSMUA_AchrUn_randomG26970_001, GSMUA_Achr11G08800_001, GSMUA_Achr6G15200_001, GSMUA_AchrUn_randomG21660_001, GSMUA_Achr2G19190_001, GSMUA_Achr11G24130_001, GSMUA_Achr11G09070_001, GSMUA_Achr4G27740_001, GSMUA_Achr5G01440_001, GSMUA_Achr10G09160_001, GSMUA_Achr9G21820_001, GSMUA_Achr10G22822_001, GSMUA_Achr4G08580_001, GSMUA_Achr4G33400_001, GSMUA_Achr3G24030_001, GSMUA_Achr6G32730_001, GSMUA_Achr11G18060_001, GSMUA_Achr1G21920_001,
GSMUA_AchrUn_randomG15670_001, GSMUA_Achr9G17300_001, GSMUA_Achr8G10280_001, GSMUA_Achr8G25040_001, GSMUA_Achr8G30350_001, GSMUA_Achr8G30720_001, GSMUA_Achr2G00930_001, GSMUA_Achr7G06230_001, GSMUA_Achr6G27170_001, GSMUA_Achr2G20950_001, GSMUA_AchrUn_randomG22680_001, GSMUA_Achr10G21890_001, GSMUA_Achr2G20990_001, GSMUA_Achr3G22460_001, GSMUA_Achr4G05370_001, GSMUA_Achr9G17240_001, GSMUA_Achr9G18770_001, GSMUA_Achr10G03940_001, GSMUA_Achr8G17530_001, GSMUA_AchrUn_randomG21480_001, GSMUA_Achr9G05530_001, GSMUA_Achr3G15122_001, GSMUA_Achr4G14520_001, GSMUA_Achr8G30370_001, GSMUA_Achr11G12460_001,
GSMUA_AchrUn_randomG09800_001, GSMUA_Achr6G27562_001, GSMUA_Achr6G16070_001, GSMUA_Achr7G24890_001, GSMUA_Achr3G08920_001, GSMUA_Achr11G10100_001, GSMUA_Achr3G09260_001, GSMUA_Achr7G17290_001, GSMUA_Achr8G25610_001, GSMUA_Achr6G23800_001, GSMUA_Achr2G20310_001, GSMUA_Achr4G04870_001, GSMUA_Achr10G25760_001, GSMUA_Achr4G08252_001, GSMUA_Achr5G02290_001, GSMUA_Achr2G22760_001, GSMUA_Achr10G08150_001, GSMUA_Achr7G08840_001, GSMUA_Achr4G04890_001, GSMUA_Achr9G17520_001, GSMUA_Achr6G25330_001, GSMUA_Achr6G02390_001, GSMUA_AchrUn_randomG14520_001, GSMUA_Achr9G13680_001, GSMUA_Achr11G02562_001,
GSMUA_Achr11G21800_001, GSMUA_Achr8G11700_001, GSMUA_Achr9G04690_001, GSMUA_Achr5G22360_001, GSMUA_Achr1G06680_001, GSMUA_Achr10G26470_001, GSMUA_Achr6G35970_001, GSMUA_Achr3G14970_001, GSMUA_Achr10G16810_001, GSMUA_Achr10G10390_001, GSMUA_Achr10G19170_001, GSMUA_Achr7G13200_001, GSMUA_Achr7G08220_001, GSMUA_Achr9G04760_001, GSMUA_Achr8G17480_001, GSMUA_Achr8G04420_001, GSMUA_Achr11G08630_001, GSMUA_Achr8G14050_001, GSMUA_Achr4G23090_001, GSMUA_Achr1G01240_001, GSMUA_Achr4G05560_001, GSMUA_Achr9G30830_001, GSMUA_Achr2G22270_001, GSMUA_Achr3G19880_001, GSMUA_Achr7G23540_001,
GSMUA_Achr4G05640_001, GSMUA_Achr6G35710_001, GSMUA_Achr4G11780_001, GSMUA_Achr6G35090_001, GSMUA_AchrUn_randomG24550_001, GSMUA_AchrUn_randomG09910_001, GSMUA_Achr1G14440_001, GSMUA_Achr6G20300_001, GSMUA_Achr2G07670_001, GSMUA_Achr3G22570_001, GSMUA_Achr10G21570_001, GSMUA_Achr1G14840_001, GSMUA_Achr11G05200_001, GSMUA_Achr3G18874_001, GSMUA_Achr6G11000_001, GSMUA_Achr10G23060_001, GSMUA_Achr6G15992_001, GSMUA_Achr2G18520_001, GSMUA_AchrUn_randomG13500_001, GSMUA_Achr10G26090_001, GSMUA_Achr5G13910_001, GSMUA_AchrUn_randomG19100_001, GSMUA_Achr4G07540_001, GSMUA_Achr7G05640_001, GSMUA_Achr10G26480_001,
GSMUA_Achr4G23130_001, GSMUA_Achr8G00670_001, GSMUA_Achr8G00310_001, GSMUA_Achr10G21830_001, GSMUA_Achr8G17360_001, GSMUA_Achr11G17252_001, GSMUA_Achr4G11270_001, GSMUA_Achr4G21580_001, GSMUA_Achr3G02610_001, GSMUA_AchrUn_randomG02520_001, GSMUA_AchrUn_randomG00920_001, GSMUA_Achr3G20580_001, GSMUA_Achr3G03220_001, GSMUA_Achr6G08390_001, GSMUA_Achr6G12030_001, GSMUA_Achr2G17620_001, GSMUA_Achr4G33450_001, GSMUA_Achr6G16430_001, GSMUA_Achr6G11430_001, GSMUA_Achr10G10920_001, GSMUA_Achr4G15420_001, GSMUA_Achr8G00690_001, GSMUA_Achr10G16320_001, GSMUA_Achr6G22280_001, GSMUA_Achr11G24760_001,
GSMUA_Achr1G07970_001, GSMUA_Achr5G05460_001, GSMUA_Achr3G18875_001, GSMUA_Achr9G01560_001, GSMUA_Achr2G03540_001, GSMUA_Achr6G32140_001, GSMUA_Achr7G07630_001, GSMUA_Achr8G01880_001, GSMUA_Achr2G05080_001, GSMUA_Achr2G09620_001, GSMUA_Achr8G32790_001, GSMUA_Achr11G01540_001, GSMUA_Achr6G19230_001, GSMUA_Achr10G10430_001, GSMUA_Achr4G24790_001, GSMUA_Achr9G29170_001, GSMUA_Achr1G08630_001, GSMUA_Achr6G28700_001, GSMUA_Achr8G31210_001, GSMUA_Achr5G01640_001, GSMUA_Achr3G21850_001, GSMUA_Achr3G17270_001, GSMUA_Achr1G09640_001, GSMUA_Achr1G20680_001, GSMUA_Achr5G20700_001,
GSMUA_Achr9G13500_001, GSMUA_Achr3G17590_001, GSMUA_Achr1G17390_001, GSMUA_Achr10G17090_001, GSMUA_Achr8G05050_001, GSMUA_Achr1G06180_001, GSMUA_Achr6G25930_001, GSMUA_Achr5G04060_001, GSMUA_Achr10G11530_001, GSMUA_Achr6G05420_001, GSMUA_Achr1G06910_001, GSMUA_Achr9G26000_001, GSMUA_Achr3G22560_001, GSMUA_AchrUn_randomG19980_001, GSMUA_Achr6G12670_001, GSMUA_Achr5G25270_001, GSMUA_Achr2G05710_001, GSMUA_Achr3G02740_001, GSMUA_Achr10G07580_001, GSMUA_Achr11G04360_001, GSMUA_Achr8G34350_001, GSMUA_Achr8G15050_001, GSMUA_Achr7G02670_001, GSMUA_Achr7G08870_001, GSMUA_Achr9G09320_001,
GSMUA_AchrUn_randomG01500_001, GSMUA_Achr1G17010_001, GSMUA_Achr7G27210_001, GSMUA_Achr10G08940_001, GSMUA_Achr6G32550_001, GSMUA_Achr4G13560_001, GSMUA_Achr9G29670_001, GSMUA_Achr1G18890_001, GSMUA_Achr9G08030_001, GSMUA_Achr5G26950_001, GSMUA_Achr2G12760_001, GSMUA_Achr6G33680_001, GSMUA_AchrUn_randomG02140_001, GSMUA_Achr8G16710_001, GSMUA_Achr4G05270_001, GSMUA_Achr8G12230_001, GSMUA_Achr11G18702_001, GSMUA_Achr4G12120_001, GSMUA_Achr7G16560_001, GSMUA_Achr8G13120_001, GSMUA_Achr9G12560_001, GSMUA_AchrUn_randomG01190_001, GSMUA_Achr10G13480_001, GSMUA_Achr8G00260_001, GSMUA_Achr11G02220_001,
GSMUA_Achr7G09510_001, GSMUA_AchrUn_randomG20600_001, GSMUA_Achr8G17850_001, GSMUA_Achr1G20290_001, GSMUA_Achr6G20460_001, GSMUA_Achr7G11260_001, GSMUA_Achr3G28110_001, GSMUA_Achr5G19530_001, GSMUA_Achr10G11040_001, GSMUA_Achr9G26860_001, GSMUA_Achr11G00450_001, GSMUA_Achr2G04440_001, GSMUA_Achr8G28370_001, GSMUA_Achr9G26923_001, GSMUA_Achr2G01130_001, GSMUA_Achr10G31220_001, GSMUA_Achr5G22990_001, GSMUA_Achr5G03120_001, GSMUA_Achr4G32560_001, GSMUA_Achr7G06440_001, GSMUA_Achr6G04050_001, GSMUA_Achr9G18410_001, GSMUA_Achr6G10680_001, GSMUA_Achr1G12140_001, GSMUA_Achr5G24120_001,
GSMUA_Achr4G21860_001, GSMUA_Achr6G21500_001, GSMUA_Achr11G09680_001, GSMUA_Achr6G06300_001, GSMUA_Achr5G23640_001, GSMUA_Achr2G17710_001, GSMUA_Achr7G03420_001, GSMUA_Achr4G23780_001, GSMUA_Achr1G27490_001, GSMUA_Achr3G03970_001, GSMUA_Achr1G17710_001, GSMUA_Achr9G02630_001, GSMUA_Achr2G06930_001, GSMUA_Achr10G22300_001, GSMUA_Achr11G09720_001, GSMUA_Achr2G01414_001, GSMUA_Achr11G06790_001, GSMUA_Achr4G25160_001, GSMUA_Achr3G30982_001, GSMUA_Achr10G07750_001, GSMUA_Achr2G08010_001, GSMUA_Achr7G03550_001, GSMUA_AchrUn_randomG06640_001, GSMUA_Achr3G06500_001, GSMUA_Achr10G28300_001,
GSMUA_Achr9G11140_001, GSMUA_Achr7G00380_001, GSMUA_Achr8G22080_001, GSMUA_Achr10G06590_001, GSMUA_AchrUn_randomG12070_001, GSMUA_Achr4G10470_001, GSMUA_Achr3G27090_001, GSMUA_Achr2G03470_001, GSMUA_Achr8G00760_001, GSMUA_Achr3G10370_001, GSMUA_Achr3G30110_001, GSMUA_Achr5G12350_001, GSMUA_Achr4G13110_001, GSMUA_Achr7G04690_001, GSMUA_Achr8G08260_001, GSMUA_Achr1G17520_001, GSMUA_Achr2G19060_001, GSMUA_AchrUn_randomG23502_001, GSMUA_Achr4G18960_001, GSMUA_Achr2G10850_001, GSMUA_Achr5G03660_001, GSMUA_Achr2G21310_001, GSMUA_Achr6G10992_001, GSMUA_Achr6G21140_001, GSMUA_Achr4G17600_001

Regulon: GSMUA_AchrUn_randomG13230_001 targets
